Pathway: Propanoate metabolism - Sceloporus undulatus (fence lizard)
KEGG pathway sund00640
Organism: Sceloporus undulatus (fence lizard) (Eukaryotes > Animals > Reptiles > Squamata)
Projected from a reference pathway through KEGG orthologs, so not all of it need apply to this organism.
Class: Metabolism > Carbohydrate metabolism

## Propanoyl-CoA metabolism, propanoyl-CoA => succinyl-CoA (module M00741, complete in this genome)
1) Propanoyl-CoA => (S)-Methylmalonyl-CoA. ATP + Propanoyl-CoA + HCO3- <=> ADP + Orthophosphate + (S)-Methylmalonyl-CoA (R01859, EC 6.4.1.3). Catalysed by propionyl-CoA carboxylase alpha subunit: PCCA (121925450); propionyl-CoA carboxylase beta subunit: PCCB (121925505).
2) (S)-Methylmalonyl-CoA <=> (R)-Methylmalonyl-CoA. (R)-Methylmalonyl-CoA <=> (S)-Methylmalonyl-CoA (R02765, EC 5.1.99.1). Catalysed by methylmalonyl-CoA/ethylmalonyl-CoA epimerase: MCEE (121932420).
3) (R)-Methylmalonyl-CoA <=> Succinyl-CoA (R00833, EC 5.4.99.2). Catalysed by methylmalonyl-CoA mutase: MMUT (121918166).

## Malonate semialdehyde pathway, propanoyl-CoA => acetyl-CoA (module M00013, partly present)
1) Propanoyl-CoA <=> Propenoyl-CoA. Electron-transferring flavoprotein + Propanoyl-CoA <=> Reduced electron-transferring flavoprotein + Propenoyl-CoA (R04432, EC 1.3.8.1). Catalysed by butyryl-CoA dehydrogenase: ACADS (121916547). Alternatively: Propanoyl-CoA + Oxygen <=> Propenoyl-CoA + Hydrogen peroxide (R12356, EC 1.3.3.6). Catalysed by acyl-CoA oxidase: ACOX1 (121921210), ACOX3 (121931028).
2) Propenoyl-CoA <=> 3-Hydroxypropionyl-CoA. 3-Hydroxypropionyl-CoA <=> Propenoyl-CoA + H2O (R03045, EC 4.2.1.17). Catalysed by enoyl-CoA hydratase: ECHS1 (121921263); enoyl-CoA hydratase / 3-hydroxyacyl-CoA dehydrogenase / 3,2-trans-enoyl-CoA isomerase: EHHADH (121927038); enoyl-CoA hydratase / long-chain 3-hydroxyacyl-CoA dehydrogenase: HADHA (121922293).
3) 3-Hydroxypropionyl-CoA => 3-Hydroxypropanoate. 3-Hydroxypropanoate + CoA <=> 3-Hydroxypropionyl-CoA + H2O (R03158, EC 3.1.2.4). Catalysed by 3-hydroxyisobutyryl-CoA hydrolase: HIBCH (121914758).
4) 3-Hydroxypropanoate <=> 3-Oxopropanoate. Reaction R01608. No gene is listed for this step.
5) 3-Oxopropanoate => Acetyl-CoA. 3-Oxopropanoate + CoA + NAD+ <=> Acetyl-CoA + CO2 + NADH + H+ (R00705, EC 1.2.1.18, 1.2.1.27). Catalysed by malonate-semialdehyde dehydrogenase (acetylating) / methylmalonate-semialdehyde dehydrogenase: ALDH6A1 (121919227). Alternatively: 3-Oxopropanoate + CoA + NADP+ <=> Acetyl-CoA + CO2 + NADPH + H+ (R00706, EC 1.2.1.18). Catalysed by malonate-semialdehyde dehydrogenase (acetylating) / methylmalonate-semialdehyde dehydrogenase: ALDH6A1.

## Further reactions
- Propanoyl-CoA <=> Propionyladenylate. Propionyladenylate + CoA <=> AMP + Propanoyl-CoA (R00926, EC 6.2.1.1, 6.2.1.17). Catalysed by acetyl-CoA synthetase: ACSS1 (121919110), ACSS2 (121929836), 121935689; propionyl-CoA synthetase: ACSS3 (121931753).
- Propionyladenylate <=> Propanoate. ATP + Propanoate <=> Diphosphate + Propionyladenylate (R01354, EC 6.2.1.1, 6.2.1.17). Catalysed by acetyl-CoA synthetase: ACSS1, ACSS2, 121935689; propionyl-CoA synthetase: ACSS3.
- Thiamin diphosphate + 2-Oxobutanoate => 2-(alpha-Hydroxypropyl)thiamine diphosphate. 2-Oxobutanoate + Thiamin diphosphate <=> 2-(alpha-Hydroxypropyl)thiamine diphosphate + CO2 (R10996, EC 1.2.4.4). Catalysed by 2-oxoisovalerate dehydrogenase E1 component subunit alpha: 121917540, 121917591; 2-oxoisovalerate dehydrogenase E1 component subunit beta: 121917391, 121917489.
- 2-(alpha-Hydroxypropyl)thiamine diphosphate + Enzyme N6-(lipoyl)lysine <=> Enzyme N6-(S-propyldihydrolipoyl)lysine + Thiamin diphosphate (R10997, EC 1.2.4.4). Catalysed by 2-oxoisovalerate dehydrogenase E1 component subunit alpha: 121917540, 121917591; 2-oxoisovalerate dehydrogenase E1 component subunit beta: 121917391, 121917489.
- Enzyme N6-(S-propyldihydrolipoyl)lysine => Enzyme N6-(dihydrolipoyl)lysine + Propanoyl-CoA. Propanoyl-CoA + Enzyme N6-(dihydrolipoyl)lysine <=> CoA + Enzyme N6-(S-propyldihydrolipoyl)lysine (R10998, EC 2.3.1.168). Catalysed by 2-oxoisovalerate dehydrogenase E2 component (dihydrolipoyl transacylase): DBT (121927800).
- Enzyme N6-(dihydrolipoyl)lysine => Enzyme N6-(lipoyl)lysine. Enzyme N6-(dihydrolipoyl)lysine + NAD+ <=> Enzyme N6-(lipoyl)lysine + NADH + H+ (R07618, EC 1.8.1.4). Catalysed by dihydrolipoyl dehydrogenase: DLD (121931649).
- beta-Alanine <=> 3-Oxopropanoate. beta-Alanine + 2-Oxoglutarate <=> 3-Oxopropanoate + L-Glutamate (R00908, EC 2.6.1.19). Catalysed by 4-aminobutyrate aminotransferase / (S)-3-amino-2-methylpropionate transaminase: ABAT (121914679).
- Acetyl-CoA => Malonyl-CoA. ATP + Acetyl-CoA + HCO3- <=> ADP + Orthophosphate + Malonyl-CoA (R00742, EC 6.4.1.2). Catalysed by acetyl-CoA carboxylase / biotin carboxylase 2: ACACB (121916415); acetyl-CoA carboxylase / biotin carboxylase 1: ACACA (121916866).
- Malonyl-CoA => Acetyl-CoA. Malonyl-CoA <=> Acetyl-CoA + CO2 (R00233, EC 4.1.1.9). Catalysed by malonyl-CoA decarboxylase: MLYCD (121914262).
- (S)-Methylmalonyl-CoA => Propanoyl-CoA. (S)-Methylmalonyl-CoA <=> Propanoyl-CoA + CO2 (R00923, EC 4.1.1.-). Catalysed by ethylmalonyl-CoA/methylmalonyl-CoA decarboxylase: ECHDC1 (121923063).
- (S)-Methylmalonate semialdehyde => Propanoyl-CoA. (S)-Methylmalonate semialdehyde + CoA + NAD+ <=> Propanoyl-CoA + CO2 + NADH + H+ (R00935, EC 1.2.1.27). Catalysed by malonate-semialdehyde dehydrogenase (acetylating) / methylmalonate-semialdehyde dehydrogenase: ALDH6A1.
- Succinate <=> Succinyl-CoA. GTP + Succinate + CoA <=> GDP + Orthophosphate + Succinyl-CoA (R00432, EC 6.2.1.4). Catalysed by succinyl-CoA synthetase alpha subunit: SUCLG1 (121931347); succinyl-CoA synthetase beta subunit: SUCLA2 (121932627), 121933144, 121933145, SUCLG2 (121922832).
- 2-Hydroxybutanoic acid <=> 2-Oxobutanoate. 2-Hydroxybutanoic acid + NAD+ <=> 2-Oxobutanoate + NADH + H+ (R01000, EC 1.1.1.27). Catalysed by L-lactate dehydrogenase: 121924900, LDHB (121931821).

## Compounds on the reference map, across all species
Acetyl-CoA; Succinate; Thiamin diphosphate; Malonyl-CoA; Succinyl-CoA; beta-Alanine; Propanoyl-CoA; 2-Oxobutanoate; Glycerone phosphate; Propanoate; (S)-Lactate; 3-Oxopropanoate; (S)-Lactaldehyde; Propanal; Acrylic acid; Methylglyoxal; Propane-1,2-diol; (S)-Methylmalonyl-CoA; Propynoate; Lactoyl-CoA; Propenoyl-CoA; 3-Hydroxypropanoate; (R)-Methylmalonyl-CoA; Methylmalonate; 2-Methylcitrate; beta-Alanyl-CoA; Propanoyl phosphate; (Z)-But-2-ene-1,2,3-tricarboxylate; (2S,3R)-3-Hydroxybutane-1,2,3-tricarboxylate; Hydroxyacetone; 3-Hydroxypropionyl-CoA; Propane-1-ol; Propionyladenylate; 2-Hydroxybutanoic acid; 3-Oxopropionyl-CoA; (S)-Methylmalonate semialdehyde; Enzyme N6-(lipoyl)lysine; Enzyme N6-(dihydrolipoyl)lysine; 2-(alpha-Hydroxypropyl)thiamine diphosphate; Enzyme N6-(S-propyldihydrolipoyl)lysine; 2-Methyl-trans-aconitate

## Modules complete in this genome
- Propanoyl-CoA metabolism, propanoyl-CoA => succinyl-CoA (M00741)

## Related pathways
- Glycolysis / Gluconeogenesis; Citrate cycle (TCA cycle); Glycine, serine and threonine metabolism; Cysteine and methionine metabolism; Valine, leucine and isoleucine degradation; beta-Alanine metabolism; Pyruvate metabolism; Pantothenate and CoA biosynthesis
